Organism: Tropicimonas isoalkanivorans. Proteins placed by automatic annotation (unreviewed entries).

Sub-pathway: UDP from UMP (UMPK route)
Step 1 of 1: UMP kinase (EC 2.7.4.22). Genes: pyrH (SAMN04488094_10670, A0A1I1K5T4)
  UMP + ATP = UDP + ADP [RHEA:24400]

Sub-pathway: CTP from UDP
Step 2 of 2: CTP synthase (glutamine hydrolyzing) (EC 6.3.4.2). Genes: pyrG (SAMN04488094_105157, A0A1I1JKB8)
  UTP + L-glutamine + ATP + H2O = CTP + L-glutamate + ADP + phosphate + 2 H(+) [RHEA:26426]
  UTP + NH4(+) + ATP = CTP + ADP + phosphate + 2 H(+) [RHEA:16597]
  L-glutamine + H2O = L-glutamate + NH4(+) [RHEA:15889]

Pathway: CTP biosynthesis via de novo pathway (pyrimidine metabolism) in Tropicimonas isoalkanivorans.
